RNA polymerase in Christensenella minuta DSM 22607

Genome GCF_003628755.1 (Clostridia); 8 of 16 orthologous groups present.

- RpoA, DNA-directed RNA polymerase, alpha subunit/40 kD subunit (COG0202): B1H56_RS10100 (WP_066522679.1, 314 aa)
- RpoB, DNA-directed RNA polymerase, beta subunit/140 kD subunit (COG0085): B1H56_RS06780 (WP_066523487.1, 1260 aa)
- RpoC, DNA-directed RNA polymerase, beta' subunit/160 kD subunit (COG0086): B1H56_RS06775 (WP_066523486.1, 1189 aa)
- RpoD, DNA-directed RNA polymerase, sigma subunit (sigma70/sigma32) (COG0568): B1H56_RS04370 (WP_066519270.1, 356 aa)
- RpoE, DNA-directed RNA polymerase specialized sigma subunit, sigma24 family (COG1595): B1H56_RS02725 (WP_066521398.1, 172 aa), B1H56_RS06080 (WP_121418975.1, 250 aa), B1H56_RS06925 (WP_002566650.1, 147 aa), B1H56_RS07120 (WP_002586616.1, 140 aa), B1H56_RS07255 (WP_066522927.1, 188 aa), B1H56_RS09105 (WP_242861994.1, 81 aa)
- RpoN, DNA-directed RNA polymerase specialized sigma subunit, sigma54 homolog (COG1508): B1H56_RS01445 (WP_066520246.1, 420 aa)
- RpoZ, DNA-directed RNA polymerase, subunit K/omega (COG1758): B1H56_RS04250 (WP_066518584.1, 68 aa)
- FliA, DNA-directed RNA polymerase specialized sigma subunit (COG1191): B1H56_RS05030 (WP_066739900.1, 247 aa), B1H56_RS09615 (WP_066523607.1, 147 aa), B1H56_RS13120 (WP_066523688.1, 257 aa)
Not found in this genome: RpoE (COG3343), RpoEps (COG5503), RpoF (COG1460), RPB5 (COG2012), RPB7 (COG1095), RPB9 (COG1594), RPB11 (COG1761), RPC10 (COG1996)
